Protoporphyrin-IX biosynthesis in Aerosticca soli

Class: Porphyrin-containing compound metabolism. Proteins placed by automatic annotation (unreviewed entries).

Sub-pathway: 5-aminolevulinate from L-glutamyl-tRNA(Glu)
Step 1 of 2: glutamyl-tRNA reductase (EC 1.2.1.70). Genes: hemA (ALSL_0931, A0A2Z6E3G4)
  (S)-4-amino-5-oxopentanoate + tRNA(Glu) + NADP(+) = L-glutamyl-tRNA(Glu) + NADPH + H(+) [RHEA:12344]
Step 2 of 2: glutamate-1-semialdehyde 2,1-aminomutase (EC 5.4.3.8). Genes: hemL (ALSL_2095, A0A2Z6E7N5)
  (S)-4-amino-5-oxopentanoate = 5-aminolevulinate [RHEA:14265]

Sub-pathway: coproporphyrinogen-III from 5-aminolevulinate
Step 1 of 4: porphobilinogen synthase (EC 4.2.1.24). Genes: ALSL_0365 (A0A2Z6E1X7)
  2 5-aminolevulinate = porphobilinogen + 2 H2O + H(+) [RHEA:24064]
Step 2 of 4: hydroxymethylbilane synthase (EC 2.5.1.61). Genes: hemC (ALSL_2592, A0A2Z6E7T9)
  4 porphobilinogen + H2O = hydroxymethylbilane + 4 NH4(+) [RHEA:13185]
Step 3 of 4: uroporphyrinogen-III synthase (EC 4.2.1.75). Genes: ALSL_0419 (A0A2Z6E227)
  hydroxymethylbilane = uroporphyrinogen III + H2O [RHEA:18965]
Step 4 of 4: uroporphyrinogen decarboxylase (EC 4.1.1.37). Genes: hemE (ALSL_1061, A0A2Z6E4N6)
  uroporphyrinogen III + 4 H(+) = coproporphyrinogen III + 4 CO2 [RHEA:19865]

Sub-pathway: protoporphyrinogen-IX from coproporphyrinogen-III (AdoMet route)
Step 1 of 1: coproporphyrinogen dehydrogenase (EC 1.3.98.3). Genes: ALSL_0702 (A0A2Z6E475)
  coproporphyrinogen III + 2 S-adenosyl-L-methionine = protoporphyrinogen IX + 2 5'-deoxyadenosine + 2 L-methionine + 2 CO2 [RHEA:15425]

Sub-pathway: protoporphyrinogen-IX from coproporphyrinogen-III (O2 route)
Step 1 of 1: coproporphyrinogen oxidase (EC 1.3.3.3). Genes: hemF (ALSL_2366, A0A2Z6E8D4)
  coproporphyrinogen III + O2 + 2 H(+) = protoporphyrinogen IX + 2 CO2 + 2 H2O [RHEA:18257]

Sub-pathway: protoporphyrin-IX from protoporphyrinogen-IX
Step 1 of 1. Genes: ALSL_1698 (A0A2Z6E5G8)
  protoporphyrinogen IX + 3 A = protoporphyrin IX + 3 AH2 [RHEA:62000]
